Pathway: Arachidonic acid metabolism - Meleagris gallopavo (turkey)
KEGG pathway mgp00590
Organism: Meleagris gallopavo (turkey) (Eukaryotes > Animals > Birds > Galliformes)
Projected from a reference pathway through KEGG orthologs, so not all of it need apply to this organism.
Class: Metabolism > Lipid metabolism

Reactions
  Phosphatidylcholine <=> Arachidonate. Phosphatidylcholine + H2O <=> 1-Acyl-sn-glycero-3-phosphocholine + Arachidonate (R01317, EC 3.1.1.4). Catalysed by secretory phospholipase A2: LOC100539729 (100539729), PLA2G10 (100542392), LOC100543329 (100543329), LOC100543487 (100543487), PLA2G12A (100543922), PLA2G12B (100546810), LOC100551023 (100551023), LOC100551192 (100551192), PROCA1 (104913968), LOC104914211 (104914211), LOC116216161 (116216161), PLA2G3 (146543199); phospholipase B1, membrane-associated: PLB1 (100546393); cytosolic phospholipase A2: LOC100542475 (100542475), LOC100542789 (100542789), LOC100543408 (100543408), PLA2G4F (100543562), PLA2G4B (100547726), PLA2G4A (100549476), LOC104911084 (104911084), LOC109367730 (109367730), LOC109367980 (109367980), LOC146544289 (146544289); calcium-independent phospholipase A2: PLA2G6 (100549498).
  Arachidonate => Prostaglandin G2. Arachidonate + 2 Oxygen <=> Prostaglandin G2 (R01590, EC 1.14.99.1). Catalysed by prostaglandin-endoperoxide synthase 1: PTGS1 (100549847); prostaglandin-endoperoxide synthase 2: PTGS2 (100550092).
  Prostaglandin G2 => Prostaglandin H2. Prostaglandin H2 + Acceptor + H2O <=> Prostaglandin G2 + Reduced acceptor (R00073, EC 1.14.99.1). Catalysed by prostaglandin-endoperoxide synthase 1: PTGS1; prostaglandin-endoperoxide synthase 2: PTGS2.
  Prostaglandin F2alpha => 15-Keto-prostaglandin F2alpha. Prostaglandin F2alpha + NAD+ <=> 15-Keto-prostaglandin F2alpha + NADH + H+ (R02683, EC 1.1.1.141). Catalysed by 15-hydroxyprostaglandin dehydrogenase (NAD): HPGD (100550540).
  Prostaglandin H2 <=> Prostaglandin E2 (R02265, EC 5.3.99.3). Catalysed by microsomal prostaglandin-E synthase 2: PTGES2 (100545081); microsomal prostaglandin-E synthase 1: PTGES (100547804); cytosolic prostaglandin-E synthase: PTGES3 (100538709).
  Prostaglandin E2 => (5Z,13E)-11alpha-Hydroxy-9,15-dioxoprost-5,13-dienoate. Prostaglandin E2 + NAD+ <=> (5Z,13E)-11alpha-Hydroxy-9,15-dioxoprost-5,13-dienoate + NADH + H+ (R02580, EC 1.1.1.141). Catalysed by 15-hydroxyprostaglandin dehydrogenase (NAD): HPGD.
  (5Z,13E)-11alpha-Hydroxy-9,15-dioxoprost-5,13-dienoate => (5Z)-11alpha-Hydroxy-9,15-dioxoprostanoate. (5Z)-11alpha-Hydroxy-9,15-dioxoprostanoate + NAD+ <=> (5Z,13E)-11alpha-Hydroxy-9,15-dioxoprost-5,13-dienoate + NADH + H+ (R04556, EC 1.3.1.48). Catalysed by prostaglandin reductase 3: PTGR3 (100540583); prostaglandin reductase 1: PTGR1 (100540778); prostaglandin reductase 2: PTGR2 (100546799).
  (5Z,13E)-11alpha-Hydroxy-9,15-dioxoprost-5,13-dienoate => (5Z)-11alpha-Hydroxy-9,15-dioxoprostanoate. (5Z)-11alpha-Hydroxy-9,15-dioxoprostanoate + NADP+ <=> (5Z,13E)-11alpha-Hydroxy-9,15-dioxoprost-5,13-dienoate + NADPH + H+ (R04557, EC 1.3.1.48). Catalysed by prostaglandin reductase 3: PTGR3; prostaglandin reductase 1: PTGR1; prostaglandin reductase 2: PTGR2.
  Prostaglandin E2 => Prostaglandin F2alpha. Prostaglandin F2alpha + NADP+ <=> Prostaglandin E2 + NADPH + H+ (R02581, EC 1.1.1.184, 1.1.1.189). Catalysed by carbonyl reductase 1: CBR1 (100550018).
  Prostaglandin H2 <=> Prostaglandin D2 (R02266, EC 5.3.99.2). Catalysed by prostaglandin-H2 D-isomerase: 100545080; prostaglandin-H2 D-isomerase / glutathione transferase: HPGDS (100541600), HPGDS (104910670).
  Prostaglandin H2 <=> Thromboxane A2 (R02268, EC 5.3.99.5). Catalysed by thromboxane-A synthase: TBXAS1 (100547506).
  15(S)-HPETE => (15S)-15-Hydroxy-5,8,11-cis-13-trans-eicosatetraenoate. 2 Glutathione + 15(S)-HPETE <=> Glutathione disulfide + (15S)-15-Hydroxy-5,8,11-cis-13-trans-eicosatetraenoate + H2O (R07035, EC 1.11.1.12). Catalysed by phospholipid-hydroperoxide glutathione peroxidase: GPX4 (100379155).
  15(S)-HPETE <=> 15H-11,12-EETA (R07042, EC 1.14.14.1). Catalysed by cytochrome P450 family 2 subfamily C: 100544448, LOC104915610 (104915610); cytochrome P450 family 2 subfamily J: 100547794, LOC100549121 (100549121), 104912427, 104912428, 104912494, LOC146543743 (146543743).
  15H-11,12-EETA => 11,12,15-THETA. 15H-11,12-EETA + H2O <=> 11,12,15-THETA (R07044, EC 1.14.14.1). Catalysed by cytochrome P450 family 2 subfamily J: 100547794, LOC100549121, 104912427, 104912428, 104912494, LOC146543743.
  15(S)-HPETE <=> 11H-14,15-EETA (R07043, EC 1.14.14.1). Catalysed by cytochrome P450 family 2 subfamily C: 100544448, LOC104915610; cytochrome P450 family 2 subfamily J: 100547794, LOC100549121, 104912427, 104912428, 104912494, LOC146543743.
  11H-14,15-EETA => 11,14,15-THETA. 11H-14,15-EETA + H2O <=> 11,14,15-THETA (R07045, EC 1.14.14.1). Catalysed by cytochrome P450 family 2 subfamily J: 100547794, LOC100549121, 104912427, 104912428, 104912494, LOC146543743.
  Arachidonate => 5(S)-HPETE. Arachidonate + Oxygen <=> 5(S)-HPETE (R01595, EC 1.13.11.34). Catalysed by arachidonate 5-lipoxygenase: ALOX5 (100542129).
  5(S)-HPETE => Leukotriene A4. 5(S)-HPETE <=> Leukotriene A4 + H2O (R03058, EC 1.13.11.34). Catalysed by arachidonate 5-lipoxygenase: ALOX5.
  Leukotriene A4 => Leukotriene B4. Leukotriene A4 + H2O <=> Leukotriene B4 (R03057, EC 3.3.2.6). Catalysed by leukotriene-A4 hydrolase: LTA4H (100548119).
  Leukotriene B4 => 12-Keto-leukotriene B4. Leukotriene B4 + NAD+ <=> 12-Keto-leukotriene B4 + H+ + NADH (R03863, EC 1.3.1.48). Catalysed by prostaglandin reductase 3: PTGR3; prostaglandin reductase 1: PTGR1; prostaglandin reductase 2: PTGR2.
  Leukotriene B4 => 12-Keto-leukotriene B4. Leukotriene B4 + NADP+ <=> 12-Keto-leukotriene B4 + H+ + NADPH (R03864, EC 1.3.1.48). Catalysed by prostaglandin reductase 3: PTGR3; prostaglandin reductase 1: PTGR1; prostaglandin reductase 2: PTGR2.
  Leukotriene A4 => Leukotriene C4. Leukotriene A4 + Glutathione <=> Leukotriene C4 (R03059, EC 4.4.1.20). Catalysed by leukotriene-C4 synthase: 100543887, 100551070.
  Leukotriene C4 => Leukotriene D4. Leukotriene C4 + H2O <=> Leukotriene D4 + L-Glutamate (R09875, EC 3.4.19.14). Catalysed by gamma-glutamyltranspeptidase / glutathione hydrolase / leukotriene-C4 hydrolase: GGT5 (100539371), GGT1 (100546423).
  5(S)-HPETE => 5(S)-HETE. 2 Glutathione + 5(S)-HPETE <=> Glutathione disulfide + 5(S)-HETE + H2O (R07034, EC 1.11.1.12). Catalysed by phospholipid-hydroperoxide glutathione peroxidase: GPX4.
  12(S)-HPETE => 12(S)-HETE. 2 Glutathione + 12(S)-HPETE <=> Glutathione disulfide + 12(S)-HETE + H2O (R13043, EC 1.11.1.12). Catalysed by phospholipid-hydroperoxide glutathione peroxidase: GPX4.
  Arachidonate => 20-HETE. Arachidonate + [Reduced NADPH---hemoprotein reductase] + Oxygen <=> 20-HETE + [Oxidized NADPH---hemoprotein reductase] + H2O (R07041, EC 1.14.14.80). Catalysed by long-chain fatty acid omega-monooxygenase: CYP2U1 (100543147).
  Arachidonate => 19(S)-HETE. Arachidonate + [Reduced NADPH---hemoprotein reductase] + Oxygen <=> 19(S)-HETE + [Oxidized NADPH---hemoprotein reductase] + H2O (R07046, EC 1.14.14.1, 1.14.14.80). Catalysed by cytochrome P450 family 2 subfamily J: 100547794, LOC100549121, 104912427, 104912428, 104912494, LOC146543743; long-chain fatty acid omega-monooxygenase: CYP2U1.
  Arachidonate => 14,15-EET. Arachidonate + Oxygen + NADPH + H+ <=> 14,15-EET + NADP+ + H2O (R07048, EC 1.14.14.1). Catalysed by cytochrome P450 family 2 subfamily C: 100544448, LOC104915610; cytochrome P450 family 2 subfamily J: 100547794, LOC100549121, 104912427, 104912428, 104912494, LOC146543743.
  14,15-EET => 14,15-DHET. 14,15-EET + H2O <=> 14,15-DHET (R07108, EC 3.3.2.10). Catalysed by soluble epoxide hydrolase / lipid-phosphate phosphatase: EPHX2 (100550075).
  Arachidonate => 11,12-EET. Arachidonate + Oxygen + NADPH + H+ <=> 11,12-EET + NADP+ + H2O (R07050, EC 1.14.14.1). Catalysed by cytochrome P450 family 2 subfamily C: 100544448, LOC104915610; cytochrome P450 family 2 subfamily J: 100547794, LOC100549121, 104912427, 104912428, 104912494, LOC146543743.
  11,12-EET => 11,12-DHET. 11,12-EET + H2O <=> 11,12-DHET (R07109, EC 3.3.2.10). Catalysed by soluble epoxide hydrolase / lipid-phosphate phosphatase: EPHX2.
  Arachidonate => 8,9-EET. Arachidonate + Oxygen + NADPH + H+ <=> 8,9-EET + NADP+ + H2O (R07051, EC 1.14.14.1). Catalysed by cytochrome P450 family 2 subfamily C: 100544448, LOC104915610; cytochrome P450 family 2 subfamily J: 100547794, LOC100549121, 104912427, 104912428, 104912494, LOC146543743.
  8,9-EET => 8,9-DHET. 8,9-EET + H2O <=> 8,9-DHET (R07110, EC 3.3.2.10). Catalysed by soluble epoxide hydrolase / lipid-phosphate phosphatase: EPHX2.
  Arachidonate => 5,6-EET. Arachidonate + Oxygen + NADPH + H+ <=> 5,6-EET + NADP+ + H2O (R07052, EC 1.14.14.1). Catalysed by cytochrome P450 family 2 subfamily C: 100544448, LOC104915610; cytochrome P450 family 2 subfamily J: 100547794, LOC100549121, 104912427, 104912428, 104912494, LOC146543743.
  5,6-EET => 5,6-DHET. 5,6-EET + H2O <=> 5,6-DHET (R07111, EC 3.3.2.10). Catalysed by soluble epoxide hydrolase / lipid-phosphate phosphatase: EPHX2.
  Arachidonate => 16(R)-HETE. Arachidonate + Oxygen + NADPH + H+ <=> 16(R)-HETE + NADP+ + H2O (R07054, EC 1.14.14.1). Catalysed by cytochrome P450 family 2 subfamily C: 100544448, LOC104915610.
